164.5 (emmamglass/ProbioticsAndWomensHealth): Lysine biosynthesis
Organism: Treponema pectinovorum
12 reactions and 12 genes.
The model file names no subsystems; reactions are grouped by the subsystem or pathway that their identifiers have in BiGG, VMH, KEGG or MetaCyc, so a group may be only a fragment of its pathway.
Identifiers like tsu:Tresu_0965 are KEGG genes, often of other species, which seem to stand in for this genome's matching genes.

1. N-Succinyl-L-2,6-Diaminoheptanedioate:2-Oxoglutarate Amino-Transferase (rxn03087_c), EC 2.6.1.17
   N-Succinyl-L-2,6-diaminopimelate + 2-Oxoglutarate <-> N-Succinyl-L-2-amino-6-oxopimelate + L-Glutamate  (cytosol)
   Genes: tsu:Tresu_0965

2. Acetyl-L,L-diaminopimelate aminotransferase (rxn03086_c), EC 2.6.1.-
   N-acetyl-LL-2,6-diaminopimelate + 2-Oxoglutarate <-> L-Glutamate + L-2-Acetamido-6-oxopimelate  (cytosol)
   Genes: spos:DV702_16700

3. Acetyl-CoA:L-2,3,4,5-tetrahydrodipicolinate N2-acetyltransferase (rxn03030_c), EC 2.3.1.89
   tetrahydrodipicolinate + H2O + Acetyl-CoA <-> L-2-Acetamido-6-oxopimelate + CoA  (cytosol)
   Genes: lyz:DCE79_03525

4. Succinyl-Coa:2,3,4,5-Tetrahydropyridine-2,6-Dicarboxylate N-Succinyltransferase (rxn03031_c), EC 2.3.1.117
   H2O + Succinyl-CoA + tetrahydrodipicolinate <-> N-Succinyl-L-2-amino-6-oxopimelate + CoA  (cytosol)

5. N-Succinyl-LL-2,6-diaminoheptanedioate amidohydrolase (rxn01973_c), EC 3.5.1.18
   N-Succinyl-L-2,6-diaminopimelate + H2O <-> Succinate + LL-2,6-Diaminopimelate  (cytosol)
   Genes: tped:TPE_0035

6. Ll-Dap Aminotransferase (rxn24414_c), EC 2.6.1.83
   LL-2,6-Diaminopimelate + 2-Oxoglutarate -> H2O + L-Glutamate + H+ + tetrahydrodipicolinate  (cytosol)
   Genes: tbe:Trebr_0759

7. (S)-2,3,4,5-tetrahydropyridine-2,6-dicarboxylate:NAD(P)+ oxidoreductase (rxn27816_c), EC 1.3.1.26
   NAD + tetrahydrodipicolinate <-> Dihydrodipicolinate + NADH + H+  (cytosol)
   Genes: tbe:Trebr_1689

8. (S)-2,3,4,5-tetrahydropyridine-2,6-dicarboxylate:NAD(P)+ oxidoreductase (rxn27815_c), EC 1.3.1.26
   NADP + tetrahydrodipicolinate <-> NADPH + H+ + Dihydrodipicolinate  (cytosol)
   Genes: tbe:Trebr_1689

9. LL-2,6-Diaminoheptanedioate 2-epimerase (rxn01974_c), EC 5.1.1.7
   LL-2,6-Diaminopimelate <-> meso-2,6-Diaminopimelate  (cytosol)

10. Udp-N-Acetylmuramoyl-L-Alanyl-D-Glutamate:(L)-Meso-2,6-Diaminoheptanedioate Gamma-Ligase (Adp-Forming) (rxn02011_c), EC 6.3.2.13
   meso-2,6-Diaminopimelate + UDP-N-acetylmuramoyl-L-alanyl-D-glutamate + ATP -> UDP-N-acetylmuramoyl-L-alanyl-D-gamma-glutamyl-meso-2-6-diaminopimelate + ADP + Phosphate + H+  (cytosol)
   Genes: tsu:Tresu_0477

11. UDP-N-acetylmuramoyl-L-alanyl-D-glutamyl-meso-2,6-diaminopimeloyl-D-alanyl-D-alanine synthetase (rxn13914_c), EC 6.3.2.10, 6.3.2.15
   Ala-Ala + UDP-N-acetylmuramoyl-L-alanyl-D-gamma-glutamyl-meso-2-6-diaminopimelate + ATP <-> UDP-N-acetylmuramoyl-L-alanyl-D-glutamyl-6-carboxy-L-lysyl-D-alanyl- D-alanine + ADP + Phosphate + H+  (cytosol)
   Genes: hmo:HM1_1592 or tsu:Tresu_1596 or halk:CUU95_12670 or kim:G3T16_04170

12. DAP-decarboxylase (rxn27788_c), EC 4.1.1.20
   H+ + meso-2,6-Diaminopimelate -> L-Lysine + CO2  (cytosol)
   Genes: tbe:Trebr_0649